UDP-alpha-D-xylose biosynthesis in Phaeocystidibacter marisrubri

Class: Nucleotide-sugar biosynthesis. Proteins placed by automatic annotation (unreviewed entries).

Other members. Genes: F8C82_09485 (A0A6L3ZG49)
